Williamsia_sp__Leaf354_SEED_model (roschlec/phdproject): Terpenoid backbone biosynthesis
Organism: Williamsia sp. Leaf354
13 reactions and 10 genes.
The model file names no subsystems; reactions are grouped by the subsystem or pathway that their identifiers have in BiGG, VMH, KEGG or MetaCyc, so a group may be only a fragment of its pathway.

1. dimethyallyl diphosphate:NADP+ oxidoreductase, EC 1.17.1.2
   NADPH + H+ + 1-Hydroxy-2-methyl-2-butenyl 4-diphosphate → H2O + NADP + DMAPP  (cytosol_0)
   Genes: fig|1736349.4.peg.3123

2. Dimethylallyl-diphosphate:isopentenyl-diphosphate, EC 2.5.1.1
   Isopentenyldiphosphate + DMAPP → PPi + H+ + Geranyldiphosphate  (cytosol_0)
   Genes: fig|1736349.4.peg.3736 and fig|1736349.4.peg.3736 and fig|1736349.4.peg.3736 and fig|1736349.4.peg.3736

3. Geranyl-diphosphate:isopentenyl-diphosphate geranyltrans-transferase, EC 2.5.1.10
   Isopentenyldiphosphate + Geranyldiphosphate → PPi + H+ + Farnesyldiphosphate  (cytosol_0)
   Genes: (fig|1736349.4.peg.3736 and fig|1736349.4.peg.3736 and fig|1736349.4.peg.3736 and fig|1736349.4.peg.3736) or fig|1736349.4.peg.3736

4. trans trans Farnesyl diphosphate isopentenyl diphosphate farnesyltranstransferase, EC 2.5.1.29
   Isopentenyldiphosphate + Farnesyldiphosphate → PPi + H+ + Geranylgeranyl diphosphate  (cytosol_0)
   Genes: fig|1736349.4.peg.3736 or fig|1736349.4.peg.3736 or fig|1736349.4.peg.2464

5. Undecaprenyl diphosphate synthase, EC 2.5.1.31
   8 Isopentenyldiphosphate + Farnesyldiphosphate ⇌ 8 PPi + 8 H+ + Bactoprenyl diphosphate  (cytosol_0)
   Genes: fig|1736349.4.peg.3142 or fig|1736349.4.peg.2583

6. 1-Deoxy-D-xylulose-5-phosphate isomeroreductase, EC 1.1.1.267
   NADP + 2-C-methyl-D-erythritol4-phosphate ⇌ NADPH + H+ + 1-deoxy-D-xylulose5-phosphate  (cytosol_0)
   Genes: fig|1736349.4.peg.2157

7. 1-hydroxy-2-methyl-2-(E)-butenyl 4-diphosphate reductase (dmpp), EC 1.17.1.2
   NADH + H+ + 1-Hydroxy-2-methyl-2-butenyl 4-diphosphate → H2O + NAD + DMAPP  (cytosol_0)
   Genes: fig|1736349.4.peg.3123

8. ATP:(R)-mevalonate 5-phosphotransferase, EC 2.7.1.36
   ATP + Mevalonic acid ⇌ ADP + H+ + 5-phosphomevalonate  (cytosol_0)
   Genes: fig|1736349.4.peg.1442

9. isopentenyl diphosphate NAD plus oxidoreductase, EC 1.17.1.2
   NADH + H+ + 1-Hydroxy-2-methyl-2-butenyl 4-diphosphate → H2O + NAD + Isopentenyldiphosphate  (cytosol_0)
   Genes: fig|1736349.4.peg.3123

10. CTP: 2-C-Methyl-D-erythritol 4-phosphate cytidylyltransferase, EC 2.7.7.60
   CTP + 2-C-methyl-D-erythritol4-phosphate ⇌ PPi + 4--cytidine5-diphospho-2-C-methyl-D-erythritol  (cytosol_0)
   Genes: fig|1736349.4.peg.3897

11. ATP 4 Cytidine 5 diphospho 2 C methyl D erythritol 2 phosphotransferase, EC 2.7.1.148
   ATP + 4--cytidine5-diphospho-2-C-methyl-D-erythritol ⇌ ADP + H+ + 2-phospho-4--cytidine5-diphospho-2-C-methyl-D-erythritol  (cytosol_0)
   Genes: fig|1736349.4.peg.3236

12. 2 Phospho 4 cytidine 5 diphospho 2 C methyl D erythritol CMP lyase cyclizing, EC 4.6.1.12
   2-phospho-4--cytidine5-diphospho-2-C-methyl-D-erythritol ⇌ CMP + 2-C-methyl-D-erythritol2-4-cyclodiphosphate  (cytosol_0)
   Genes: fig|1736349.4.peg.3896

13. isopentenyl-diphosphate:NAD(P)+ oxidoreductase, EC 1.17.1.2
   NADPH + H+ + 1-Hydroxy-2-methyl-2-butenyl 4-diphosphate → H2O + NADP + Isopentenyldiphosphate  (cytosol_0)
   Genes: fig|1736349.4.peg.3123